Pathway: Nucleotide excision repair - Staphylococcus simiae
KEGG pathway ssim03420
Organism: Staphylococcus simiae (Prokaryotes > Bacteria > Bacilli > Staphylococcus)
The steps and any description are KEGG's general ones. This genome's genes are matched to them by orthology.
Class: Genetic Information Processing > Replication and repair

Nucleotide excision repair (NER) is a mechanism to recognize and repair bulky DNA damage caused by compounds, environmental carcinogens, and exposure to UV-light. In humans hereditary defects in the NER pathway are linked to at least three diseases: xeroderma pigmentosum (XP), Cockayne syndrome (CS), and trichothiodystrophy (TTD). The repair of damaged DNA involves at least 30 polypeptides within two different sub-pathways of NER known as transcription-coupled repair (TCR-NER) and global genome repair (GGR-NER). TCR refers to the expedited repair of lesions located in the actively transcribed strand of genes by RNA polymerase II (RNAP II). In GGR-NER the first step of damage recognition involves XPC-hHR23B complex together with XPE complex (in prokaryotes, uvrAB complex). The following steps of GGR-NER and TCR-NER are similar.

Genes:
  mfd (SAMEA4384339_0429): Transcription-repair coupling factor [K03723; EC 5.6.2.4]
  uvrA (SAMEA4384339_0705): Excinuclease ABC subunit A [K03701]
  uvrB (SAMEA4384339_0704): excinuclease ABC subunit B [K03702]
  uvrC (SAMEA4384339_1051): Excinuclease ABC subunit C [K03703]
  pcrA (SAMEA4384339_1827): ATP-dependent DNA helicase UvrD/PcrA [K03657; EC 5.6.2.4]
  polA (SAMEA4384339_1573): DNA polymerase I [K02335; EC 2.7.7.7]
  lig (SAMEA4384339_1826): DNA ligase [K01972; EC 6.5.1.2]
